L-phenylalanine biosynthesis in Vibrio astriarenae

Class: Amino-acid biosynthesis. Proteins placed by automatic annotation (unreviewed entries).

Sub-pathway: phenylpyruvate from prephenate
Step 1 of 1: prephenate dehydratase (EC 4.2.1.51); chorismate mutase (EC 5.4.99.5). Genes: pheA (GT360_03065, A0A7Z2T1C9)
  prephenate + H(+) = 3-phenylpyruvate + CO2 + H2O [RHEA:21648]
  chorismate = prephenate [RHEA:13897]
